One subsystem of 2094119.3 (emmamglass/ProbioticsAndWomensHealth), a genome-scale metabolic model of Mycobacterium basiliense: 48 reactions and 61 genes.
The model file names no subsystems; reactions are grouped by the subsystem or pathway that their identifiers have in BiGG, VMH, KEGG or MetaCyc, so a group may be only a fragment of its pathway.
The model names genes by KEGG entries, such as mkn:MKAN_25520. These are probably homologs, not this organism's own genes.

reaction | equation | compartment | EC | gene rule | PMID
RXN-10642 | UroporphyrinogenI + 4 H+ -> CoproporphyrinogenI + 4 CO2 | cytosol | 4.1.1.37 | mkn:MKAN_25520 | -
S-Adenosyl-L-Methionine:1-Precorrin-6Y C5,15-Methyltransferase (C-12-Decarboxylating) | Precorrin 6B + 2 S-Adenosyl-L-methionine <-> Precorrin 8 + CO2 + 2 S-Adenosyl-homocysteine + 2 H+ | cytosol | 2.1.1.132 | afo:Afer_0808 or mmi:MMAR_3054 | -
Precorrin 5 <=> Precorrin 6X | S-Adenosyl-L-methionine + Precorrin 5 + H2O <-> S-Adenosyl-homocysteine + Acetate + Precorrin 6A + 2 H+ | cytosol | 2.1.1.152 | mkn:MKAN_09045 or mbry:B1812_16085 | -
Uroporphyrinogen Methyltransferase | 2 S-Adenosyl-L-methionine + UroporphyrinogenIII <-> 2 S-Adenosyl-homocysteine + H+ + Precorrin 2 | cytosol | 2.1.1.107 | mmi:MMAR_1886 or xce:Xcel_1626 or mmi:MMAR_0844 | -
Magnesium Protoporphyrin Ix Methyltransferase | S-Adenosyl-L-methionine + H+ + Mg-protoporphyrin IX <-> Mg-Protoporphyrin IX 13-monomethyl ester + S-Adenosyl-homocysteine | cytosol | 2.1.1.11 | maqu:Maq22A_c01700 or thec:FFX45_03810 | -
S-Adenosyl-L-Methionine:Cobalt-Precorrin-5B (C1)-Methyltransferase | Cobalt-precorrin 5B + S-Adenosyl-L-methionine <-> Cobalt-precorrin 6 + S-Adenosyl-homocysteine + H+ | cytosol | 2.1.1.195 | pth:PTH_0951 | -
S-adenosyl-L-methionine:precorrin-4 C11 methyltransferase | Precorrin 4 + S-Adenosyl-L-methionine <-> Precorrin 5 + S-Adenosyl-homocysteine + H+ | cytosol | 2.1.1.133 | mmi:MMAR_3053 | -
Precorrin-4 C11-Methyltransferase | Cobalt-precorrin 4 + S-Adenosyl-L-methionine <-> Cobalt-precorrin 5 + S-Adenosyl-homocysteine | cytosol | 2.1.1.133 | mmi:MMAR_3053 | -
S-Adenosyl-L-methionine:precorrin-3B C17-methyltransferase | Precorrin 3B + S-Adenosyl-L-methionine <-> Precorrin 4 + S-Adenosyl-homocysteine + 2 H+ | cytosol | 2.1.1.131 | mmae:MMARE11_29690 | -
precorrin-3B C17-methyltransferase | Cobalt-precorrin 3 + S-Adenosyl-L-methionine <-> Cobalt-precorrin 4 + S-Adenosyl-homocysteine + H+ | cytosol | 2.1.1.131 | mmae:MMARE11_29690 | -
S-Adenosyl-L-methionine:precorrin-4 C20-methyltransferase | S-Adenosyl-L-methionine + Precorrin 2 <-> Precorrin 3A + S-Adenosyl-homocysteine + H+ | cytosol | 2.1.1.130 | mmae:MMARE11_29690 | -
S-adenosyl-L-methionine:cobalt-factor-II C20-methyltransferase | S-Adenosyl-L-methionine + Cobalt-precorrin 2 <-> Cobalt-factor III + S-Adenosyl-homocysteine + H+ | cytosol | 2.1.1.151 | mmae:MMARE11_29690 | -
precorrin-3A,NADH:oxygen oxidoreductase (20-hydroxylating) | Precorrin 3A + NADH + O2 + 2 H+ <-> Precorrin 3B + H2O + NAD | cytosol | 1.14.13.83 | mmi:MMAR_3044 | -
precorrin-6A reductase | NADPH + 2 H+ + Cobalt-precorrin 6 <-> Cobalt-precorrin 6B + NADP | cytosol | 1.3.1.54 | mkn:MKAN_01855 | -
S-Adenosyl-L-methionine:uroporphyrin-III C-methyltransferase | Precorrin 2 + NAD <-> Sirohydrochlorin + NADH + 2 H+ | cytosol | 1.3.1.76 | mmi:MMAR_1886 or xce:Xcel_1626 | -
Sirohydrochlorin Ferrochelatase | Fe2+ + Sirohydrochlorin <-> Siroheme + 2 H+ | cytosol | 4.99.1.4 | mmi:MMAR_1886 or xce:Xcel_1626 | -
Anaerobic Cobalt Chelatase | Co2+ + Sirohydrochlorin <-> Cobalt-precorrin 2 + 2 H+ | cytosol | 4.99.1.3 | kal:KALB_1452 or tdf:H9L22_02770 | -
precorrin-6Y:NADP+ oxidoreductase | NADP + Precorrin 6B <-> Precorrin 6A + NADPH + H+ | cytosol | 1.3.1.54 | mkn:MKAN_01855 | -
Precorrin 8X 11,12-methylmutase | 3 H+ + Precorrin 8 <-> Hydrogenobyrinate | cytosol | 5.4.1.2, 5.4.99.61 | mmi:MMAR_3045 | -
rxn06887 | Hydrogenobyrinate + 2 H2O + 2 ATP + 2 L-Glutamine <-> Hydrogenobyrinate diamide + 2 ADP + 2 Phosphate + 2 L-Glutamate + 2 H+ | cytosol | 6.3.5.9 | mbk:K60_029470 or agl:PYTT_2513 | -
Cobyrinate:L-Glutamine Amido-Ligase (Adp-Forming) | 2 L-Glutamine + Cobyrinate + 2 H2O + 2 ATP <-> Cob(II)yrinate diamide + 2 ADP + 2 Phosphate + 2 L-Glutamate + 2 H+ | cytosol | 6.3.5.11 | mbk:K60_029470 or agl:PYTT_2513 | -
adenosylcobyric acid synthase (glutamine-hydrolysing) | 4 H2O + 4 ATP + 4 L-Glutamine + Adenosyl cobyrinate diamide <-> Adenosylcobyric acid + 4 ADP + 4 Phosphate + 4 L-Glutamate + 4 H+ | cytosol | 6.3.5.10 | tfr:BR63_04705 or mkn:MKAN_24560 | -
Adenosylcobinamide-Phosphate Synthase | (R)-1-Aminopropan-2-yl phosphate + ATP + Adenosylcobyric acid <-> ADP + Phosphate + H+ + Adenosyl cobinamide phosphate | cytosol | 6.3.1.10 | mcz:BN45_50567 | -
rxn04413 | Adenosyl cobinamide + GTP <-> Adenosyl cobinamide phosphate + GDP + H+ | cytosol | 2.7.1.156 | mmin:MMIN_21480 or mkn:MKAN_20435 or mkn:MKAN_02945 | -
Adenosyl cobinamide phosphate guanyltransferase | GTP + Adenosyl cobinamide phosphate <-> Adenosylcobinamide-GDP + PPi | cytosol | 2.7.7.62 | mmin:MMIN_21480 or mkn:MKAN_20435 or mkn:MKAN_02945 | -
Cobs | alpha-Ribazole + Adenosylcobinamide-GDP <-> GMP + Calomide + H+ | cytosol | 2.7.8.26 | mkn:MKAN_02955 | -
Atp:Cob(I)Alamin Co-Beta-Adenosyltransferase | Cbl + ATP <-> Calomide + Triphosphate | cytosol | 2.5.1.17 | mxe:MYXE_16400 or mfj:MFLOJ_15690 | -
ATP:cobinamide Cobeta-adenosyltransferase | Cobinamide + ATP <-> Triphosphate + Adenosyl cobinamide | cytosol | 2.5.1.17 | mxe:MYXE_16400 or mfj:MFLOJ_15690 | -
ATP:cob(I)yrinic acid-a,c-diamide Cobeta-adenosyltransferase | Cob(I)yrinate diamide + ATP <-> Adenosyl cobyrinate diamide + Triphosphate | cytosol | 2.5.1.17 | mxe:MYXE_16400 or mfj:MFLOJ_15690 | -
Adenosyl cobinamide kinase | Adenosyl cobinamide + ATP <-> Adenosyl cobinamide phosphate + ADP + H+ | cytosol | 2.7.1.156 | mmin:MMIN_21480 or mkn:MKAN_20435 or mkn:MKAN_02945 | -
adenosylcobyric acid:(R)-1-aminopropan-2-ol ligase (ADP-forming) | 1-Aminopropan-2-ol + ATP + Adenosylcobyric acid <-> ADP + Phosphate + H+ + Adenosyl cobinamide | cytosol | 6.3.1.10 | mcz:BN45_50567 | -
Hydrogenobyrinic-Acid-A,C-Diamide:Cobalt Cobalt-Ligase (Adp-Forming) | H2O + ATP + Co2+ + Hydrogenobyrinate diamide <-> ADP + Phosphate + 5 H+ + Cob(II)yrinate diamide | cytosol | 6.6.1.2 | mmi:MMAR_3037 | -
CobT | Dimethylbenzimidazole + Nicotinate ribonucleotide <-> Niacin + H+ + alpha-Ribazole 5'-phosphate | cytosol | 2.4.2.21 | bpsa:BBU_1201 or mmi:MMAR_3252 | -
alpha-ribazole 5-phosphate phosphatase | alpha-Ribazole 5'-phosphate + H2O -> alpha-Ribazole + Phosphate | cytosol | 3.1.3.73 | srj:SRO_5152 or ami:Amir_0881 or mkn:MKAN_03240 or mid:MIP_07095 | -
RXN-5285 | Divinylprotochlorophyllide + NADPH + H+ <-> Divinyl chlorophyllide a + NADP | cytosol | 1.3.1.33 | cgc:Cyagr_2400 | -
Chlorophyllide-a:NADP+ 7,8-oxidoreductase | Chlorophyllide + NADP <-> Protochlorophyllide + NADPH + H+ | cytosol | 1.3.1.33 | cgc:Cyagr_2400 | -
(S)-4-Amino-5-oxopentanoate 4,5-aminomutase | L-Glutamate1-semialdehyde <-> 5-Aminolevulinate | cytosol | 5.4.3.8 | mshg:MSG_04342 or nfa:NFA_14400 or kal:KALB_8419 or mli:MULP_00898 | -
5-Aminolevulinate hydro-lyase(adding 5-aminolevulinate and | 2 5-Aminolevulinate -> Porphobilinogen + 2 H2O + H+ | cytosol | 4.2.1.24 | mmae:MMARE11_07950 | -
(4-[2-carboxyethyl]-3-[carboxymethyl]pyrrol-2-yl)methyltransferase (hydrolysing) | H2O + 4 Porphobilinogen -> Hydroxymethylbilane + 4 NH3 | cytosol | 2.5.1.61, 4.3.1.8 | mkn:MKAN_18490 | -
Hydroxymethylbilane hydro-lyase(cyclizing) | Hydroxymethylbilane <-> H2O + UroporphyrinogenIII | cytosol | 4.2.1.75 | mmi:MMAR_0520 or mmi:MMAR_0844 or ial:IALB_0540 | -
Uroporphyrinogen Iii Decarboxylase | UroporphyrinogenIII + 4 H+ -> CoproporphyrinogenIII + 4 CO2 | cytosol | 4.1.1.37 | mkn:MKAN_25520 | -
Coproporphyrinogen-Iii:S-Adenosyl-L-Methionine Oxidoreductase(Decarboxylating) | 2 S-Adenosyl-L-methionine + CoproporphyrinogenIII <-> 2 CO2 + 2 L-Methionine + ProtoporphyrinogenIX + 2 5'-Deoxyadenosine | cytosol | 1.3.98.3, 1.3.99.22 | tro:trd_1436 or spav:Spa2297_25640 | -
Protoporphyrinogen Oxidase (Ppox) | 2 ProtoporphyrinogenIX + 3 O2 <-> 6 H2O + 2 Protoporphyrin | cytosol | 1.3.3.4 | slc:SL103_26120 or mmae:MMARE11_19630 | -
Magnesium-protoporphyrin IX chelatase | Mg + Protoporphyrin + H2O + ATP <-> Mg-protoporphyrin IX + ADP + Phosphate + 3 H+ | cytosol | 6.6.1.1 | mul:MUL_4711 or mmae:MMARE11_18110 or mtuh:I917_06755 or mka:MK0192 or rcp:RCAP_rcc00677 or paut:Pdca_14000 | -
FCLT | Protoporphyrin + Fe2+ <-> Heme + 2 H+ | cytosol | 4.99.1.1 | pra:PALO_09020 or mtu:Rv1485 | -
Heme O Biosynthesis | Heme + H2O + Farnesyldiphosphate <-> hemeO + PPi + H+ | cytosol | 2.5.1.- | mmi:MMAR_2255 | -
Ferroxidase, Iron Ii:Oxygen Oxidoreductase | O2 + 4 H+ + 4 Fe2+ <-> 4 fe3 + 2 H2O | cytosol | 1.16.3.1 | mhad:B586_11575 or mmi:MMAR_4770 or mmae:MMARE11_52140 | -
precorrin-8X methylmutase | Cobalt-precorrin 8 <-> H+ + Cobyrinate | cytosol | 5.4.1.2, 5.4.99.60 | mmi:MMAR_3045 | -

Genes: mkn:MKAN_09045, mbry:B1812_16085, mul:MUL_4711, mmae:MMARE11_18110, mtuh:I917_06755, mka:MK0192, rcp:RCAP_rcc00677, paut:Pdca_14000, mbk:K60_029470, agl:PYTT_2513, mmin:MMIN_21480, mkn:MKAN_20435, mkn:MKAN_02945, mkn:MKAN_25520, mmi:MMAR_1886, xce:Xcel_1626, mmi:MMAR_0844, maqu:Maq22A_c01700, thec:FFX45_03810, srj:SRO_5152, ami:Amir_0881, mkn:MKAN_03240, mid:MIP_07095, mmae:MMARE11_07950, afo:Afer_0808, mmi:MMAR_3054, bpsa:BBU_1201, mmi:MMAR_3252, mkn:MKAN_02955, cgc:Cyagr_2400, mxe:MYXE_16400, mfj:MFLOJ_15690, pth:PTH_0951, tfr:BR63_04705, mkn:MKAN_24560, mshg:MSG_04342, nfa:NFA_14400, kal:KALB_8419, mli:MULP_00898, mmi:MMAR_2255, mhad:B586_11575, mmi:MMAR_4770, mmae:MMARE11_52140, slc:SL103_26120, mmae:MMARE11_19630, mmi:MMAR_3045, pra:PALO_09020, mtu:Rv1485, kal:KALB_1452, tdf:H9L22_02770, tro:trd_1436, spav:Spa2297_25640, mcz:BN45_50567, mkn:MKAN_18490, mmi:MMAR_3053, mmi:MMAR_0520, ial:IALB_0540, mkn:MKAN_01855, mmi:MMAR_3044, mmi:MMAR_3037, mmae:MMARE11_29690

Subsystem: Porphyrin and chlorophyll metabolism